Multi-process regulation > circadian clock system > evening element regulation
Micromonas commoda, MapMan bin assignment (PLAZA 5.0)

Identifier: 27.1.6
Parent bin: Multi-process regulation > circadian clock system
Child terms with annotated genes: Multi-process regulation > circadian clock system > evening element regulation > clock factor (REVEILLE) (1); Multi-process regulation > circadian clock system > evening element regulation > Evening Complex (EC) (1)

Multi-process regulation > circadian clock system > evening element regulation > clock factor (REVEILLE) (1):
MCO03G207

Multi-process regulation > circadian clock system > evening element regulation > Evening Complex (EC) (1):
MCO03G025
